Organism: Lupinus albus
Source: MapMan bin assignment (PLAZA 5.0)

Genes assigned to this bin (2):
- Lalb_Chr01g0002071
- Lalb_Chr09g0321771

MapMan bin: Chromatin organisation > nucleosome remodeling > SWR1 chromatin remodeling complex > SWR1/NuA4-complexes shared module > component YAF9
Identifier: 12.4.4.7.2
Parent bin: Chromatin organisation > nucleosome remodeling > SWR1 chromatin remodeling complex > SWR1/NuA4-complexes shared module
